EMBL GEMs Novosphingobium lentum NBRC 107847: Glycine, serine, alanine, and threonine metabolism
Organism: Novosphingobium lentum NBRC 107847
3 reactions and 3 genes.
The model file names no subsystems; reactions are grouped by the subsystem or pathway that their identifiers have in BiGG, VMH, KEGG or MetaCyc, so a group may be only a fragment of its pathway.

reaction | equation | compartment | EC | gene rule | PMID
HSDx | L-Homoserine + NAD+ <=> L-Aspartate 4-semialdehyde + H+ + NADH | cytosol | 1.1.1.3 | WP_068073498.1 | -
THRA2i: L-allo-Threonine Aldolase | L-Allo-threonine => Acetaldehyde + Glycine | cytosol | 4.1.2.5 | WP_068073323.1 or WP_068077631.1 | -
THRAi: Threonine aldolase | L-Threonine => Acetaldehyde + Glycine | cytosol | 4.1.2.5 | WP_068073323.1 or WP_068077631.1 | -

Genes: WP_068073498.1, WP_068073323.1, WP_068077631.1